Pathway: Bacterial chemotaxis - Paracoccus pantotrophus
KEGG pathway ppan02030
Organism: Paracoccus pantotrophus (Prokaryotes > Bacteria > Alphaproteobacteria > Paracoccus)
Projected from a reference pathway through KEGG orthologs, so not all of it need apply to this organism.
Class: Cellular Processes > Cell motility

Chemotaxis is the process by which cells sense chemical gradients in their environment and then move towards more favorable conditions. In chemotaxis, events at the receptors control autophosphorylation of the CheA histidine kinase, and the phosphohistidine is the substrate for the response regulator CheY, which catalyzes the transfer of the phosphoryl group to a conserved aspartate. The resulting CheY-P can interact with the switch mechanism in the motor. This interaction causes a change in behavior, such as in direction or speed of rotation of flagella.

Interactions and regulation (reference wiring, genes placed by orthology)
D-Ribose activates ESD82_07660 [rbsB] group (ESD82_07660 [rbsB], ESD82_07685 [rbsB], ESD82_09415 [rbsB], ESD82_13285 [rbsB]).
Dipeptide activates ESD82_15400 [dppA].

Genes
motA (ESD82_10665): flagellar motor stator protein MotA [K02556]
ESD82_10925: chemotaxis protein MotB [K02557]
ESD82_14965: peptidoglycan -binding protein [K02557]
ESD82_07660: ABC transporter substrate-binding protein [K10439]
ESD82_07685: substrate-binding domain-containing protein [K10439]
ESD82_09415: substrate-binding domain-containing protein [K10439]
ESD82_13285: ABC transporter substrate-binding protein [K10439]
ESD82_15400: ABC transporter substrate-binding protein [K12368]
